Organism: Mesobacillus foraminis. Proteins placed by automatic annotation (unreviewed entries).

Sub-pathway: phosphatidylglycerol from CDP-diacylglycerol
Step 1 of 2: CDP-diacylglycerol--glycerol-3-phosphate 1-phosphatidyltransferase (EC 2.7.8.5). Genes: EV146_105204 (A0A4R2BF05)
  a CDP-1,2-diacyl-sn-glycerol + sn-glycerol 3-phosphate = a 1,2-diacyl-sn-glycero-3-phospho-(1'-sn-glycero-3'-phosphate) + CMP + H(+) [RHEA:12593]

Pathway: phosphatidylglycerol biosynthesis (phospholipid metabolism) in Mesobacillus foraminis.
